Pathway: Fanconi anemia pathway - Amyelois transitella (navel orangeworm)
KEGG pathway atra03460
Organism: Amyelois transitella (navel orangeworm) (Eukaryotes > Animals > Insects > Lepidoptera)
Derived from the reference map by orthology, which does not show that the pathway is active here.
Only part of this genome's gene assignments is listed here.
Class: Genetic Information Processing > Replication and repair

The Fanconi anemia pathway is required for the efficient repair of damaged DNA, especially interstrand cross-links (ICLs). DNA ICL is directly recognized by FANCM and associated proteins, that recruit the FA core complex. The FA core complex monoubiquitinates FANCD2 and FANCI. The monoubiquitinated FANCD2/FANCI becomes an active form and interacts with a series of DNA repair proteins and facilitates downstream repair pathways. Fanconi anemia is caused by mutations in one of at least 13 FA genes and is characterized by congenital growth abnormalities, bone marrow failure and cancer predisposition.

[Interactions and regulation (reference wiring, genes placed by orthology)]
  mei-41 phosphorylates Fancm and FANCI.
  Fancm binds MHF1/MHF2.
  mei-41 phosphorylates 106132400 [BRCA1].
  106132022 [WDR48] inhibits Fancl.
  The complex of Fancm + Fancl + MHF1/MHF2 ubiquitinates FANCI and FANCD2.
  FANCD2 activates Brca2 and 106132795 [FAN1].
  Brca2 activates spn-A.
  106132795 [FAN1] activates the complex of Mlh1 + Pms2.
  The complex of Blm + 106134610 [RMI1] + 106132669 [RMI2] binds Fancm and RpA-70/RPA2.
  106129932 [BRIP1] binds Brca2.
  106129932 [BRIP1] activates the complex of Mlh1 + Pms2.
  Brca2 activates 106131641 [RAD51L2].

[Genes]
  DNApol-zeta (106142902): DNA polymerase zeta [K02350; EC 2.7.7.7]
  DNApol-eta (106140554): DNA polymerase eta [K03509; EC 2.7.7.7]
  PolI (106129154): DNA polymerase iota [K03510; EC 2.7.7.7]
  Rev1 (106130307): DNA repair protein REV1 [K03515; EC 2.7.7.-]
  spn-A (106130229): DNA repair protein RAD51 [K04482]
  mei-41 (106142545): serine/threonine-protein kinase ATR [K06640; EC 2.7.11.1]
  RpA-70 (106132064): replication factor A1 [K07466]
  Mlh1 (106130747): DNA mismatch repair protein MLH1 [K08734]
  Brca2 (106131013): breast cancer 2 susceptibility protein [K08775]
  mus81 (106138333): crossover junction endonuclease MUS81 [K08991; EC 3.1.22.-]
  106132400: breast cancer type 1 susceptibility protein [K10605; EC 2.3.2.27]
  Fancl (106134982): E3 ubiquitin-protein ligase FANCL [K10606; EC 2.3.2.27]
  RPA2 (106132092): replication factor A2 [K10739]
  mei-9 (106129172): DNA excision repair protein ERCC-4 [K10848; EC 3.1.-.-]
  Ercc1 (106142826): DNA excision repair protein ERCC-1 [K10849]
  Pms2 (106135048): DNA mismatch repair protein PMS2 [K10858]
  106131641: RAD51-like protein 2 [K10870]
  FANCD2 (106140305): fanconi anemia group D2 protein [K10891]
  FANCI (106142030): fanconi anemia group I protein [K10895]
  Fancm (106142845): fanconi anemia group M protein [K10896]
  Blm (106138930): bloom syndrome protein [K10901; EC 5.6.2.4]
  106134610: RecQ-mediated genome instability protein 1 [K10990]
  MHF1 (106129227): centromere protein S [K11511]
  slx1 (106129995): structure-specific endonuclease subunit SLX1 [K15078; EC 3.6.1.-]
  MHF2 (106137245): centromere protein X [K15360]
  106132022: WD repeat-containing protein 48 [K15361]
  106129932: fanconi anemia group J protein [K15362; EC 5.6.2.3]
  106132795: fanconi-associated nuclease 1 [K15363; EC 3.1.21.-, 3.1.4.1]
  106132669: RecQ-mediated genome instability protein 2 [K15365]
  106133150: DNA polymerase nu [K16618; EC 2.7.7.7]
